Hydrolases: acting on carbon-nitrogen bonds, other than peptide bonds (EC 3.5) in the metabolic network rhea_PSEAE of Pseudomonas aeruginosa (strain ATCC 15692 / DSM 22644 / CIP 104116 / JCM 14847 / LMG 12228 / 1C / PRS 101 / PAO1)

- L-glutamine + H2O <=> NH4(+) + L-glutamate [generic compartment 1]. Genes: ansB or carA or PA1638 or hisH1 or hisH2 or pyrG. EC 3.5.1.2, 6.3.4.2, 6.3.5.5, 3.5.1.38
- guanidinobutyrase: urea + 4-aminobutanoate <=> 4-guanidinobutanoate + H2O [generic compartment 1]. Genes: gbuA. EC 3.5.3.7
- N-formylglutamate deformylase: N-formyl-L-glutamate + H2O <=> formate + L-glutamate [generic compartment 1]. Genes: hutG. EC 3.5.1.68
- N-succinylarginine dihydrolase: N(2)-succinyl-L-ornithine + CO2 + 2 NH4(+) <=> N(2)-succinyl-L-arginine + 2 H(+) + 2 H2O [generic compartment 1]. Genes: aruB. EC 3.5.3.23
- succinyl-diaminopimelate desuccinylase: succinate + (2S,6S)-2,6-diaminopimelate <=> N-succinyl-(2S,6S)-2,6-diaminopimelate + H2O [generic compartment 1]. Genes: dapE. EC 3.5.1.18
- succinylglutamate desuccinylase: N-succinyl-L-glutamate + H2O <=> succinate + L-glutamate [generic compartment 1]. Genes: aruE. EC 3.5.1.96
- guanidinopropionase: urea + beta-alanine <=> 3-guanidinopropanoate + H2O [generic compartment 1]. Genes: gpuA. EC 3.5.3.17
- acetylputrescine deacetylase: N-acetylputrescine + H2O <=> putrescine + acetate [generic compartment 1]. Genes: aphA or PA0321. EC 3.5.1.62
- dimethylargininase: N(omega),N(omega)-dimethyl-L-arginine + H2O <=> L-citrulline + dimethylamine [generic compartment 1]. Genes: PA1195. EC 3.5.3.18
- 8-oxoguanine deaminase: urate + NH4(+) <=> H(+) + 8-oxoguanine + H2O [generic compartment 1]. Genes: PA0142. EC 3.5.4.32
- dimethylargininase: methylamine + L-citrulline <=> N(omega)-methyl-L-arginine + H2O [generic compartment 1]. Genes: PA1195. EC 3.5.3.18
- acetylspermidine deacetylase: spermidine + acetate <=> N(1)-acetylspermidine + H2O [generic compartment 1]. Genes: aphA. EC 3.5.1.48
- phosphoribosyl-AMP cyclohydrolase: 1-(5-phospho-beta-D-ribosyl)-5-[(5-phospho-beta-D-ribosylamino)methylideneamino]imidazole-4-carboxamide <=> 1-(5-phospho-beta-D-ribosyl)-5'-AMP + H2O [generic compartment 1]. Genes: hisI. EC 3.5.4.19
- adenine deaminase: adenine + H(+) + H2O <=> NH4(+) + hypoxanthine [generic compartment 1]. Genes: PA0148. EC 3.5.4.2
- formimidoylglutamate deiminase: N-formyl-L-glutamate + NH4(+) <=> N-formimidoyl-L-glutamate + H2O [generic compartment 1]. Genes: PA5106. EC 3.5.3.13
- arginine deiminase: NH4(+) + L-citrulline <=> L-arginine + H2O [generic compartment 1]. Genes: arcA. EC 3.5.3.6
- dCTP deaminase: H(+) + dCTP + H2O <=> dUTP + NH4(+) [generic compartment 1]. Genes: PA3480. EC 3.5.4.13
- amidase: NH4(+) + a monocarboxylate <=> a monocarboxylic acid amide + H2O [generic compartment 1]. Genes: amiE. EC 3.5.1.4
- protein-glutamine glutaminase: L-glutaminyl-[protein] + H2O <=> L-glutamyl-[protein] + NH4(+) [generic compartment 1]. Genes: PA1459 or PA0173 or wspF. EC 3.5.1.44
- acyl-homoserine-lactone acylase: an N-acyl-L-homoserine lactone + H2O <=> L-homoserine lactone + a carboxylate [generic compartment 1]. Genes: pvdQ or quiP. EC 3.5.1.97
- ceramidase: an N-acylsphing-4-enine + H2O <=> sphing-4-enine + a fatty acid [generic compartment 1]. Genes: PA0845. EC 3.5.1.23
- peptide deformylase: N-terminal N-formyl-L-methionyl-[peptide] + H2O <=> N-terminal L-methionyl-[peptide] + formate [generic compartment 1]. Genes: def. EC 3.5.1.88
- protein deglycase: L-arginyl-[protein] + lactate <=> N(omega)-(1-hydroxy-2-oxopropyl)-L-arginyl-[protein] + H2O [generic compartment 1]. Genes: PA1135. EC 3.5.1.124
- protein deglycase: N(6)-(1-hydroxy-2-oxopropyl)-L-lysyl-[protein] + H2O <=> L-lysyl-[protein] + lactate [generic compartment 1]. Genes: PA1135. EC 3.5.1.124
- protein deglycase: L-cysteinyl-[protein] + lactate <=> S-(1-hydroxy-2-oxopropyl)-L-cysteinyl-[protein] + H2O [generic compartment 1]. Genes: PA1135. EC 3.5.1.124
- acetylputrescine deacetylase: acetate + cadaverine <=> N-acetylcadaverine + H2O [generic compartment 1]. Genes: aphA or PA0321. EC 3.5.1.62
- protein deglycase: L-arginyl-[protein] + glycolate <=> N(omega)-(1-hydroxy-2-oxoethyl)-L-arginyl-[protein] + H2O [generic compartment 1]. Genes: PA1135. EC 3.5.1.124
- protein deglycase: N(6)-(1-hydroxy-2-oxoethyl)-L-lysyl-[protein] + H2O <=> L-lysyl-[protein] + glycolate [generic compartment 1]. Genes: PA1135. EC 3.5.1.124
- protein deglycase: L-cysteinyl-[protein] + glycolate <=> S-(1-hydroxy-2-oxoethyl)-L-cysteinyl-[protein] + H2O [generic compartment 1]. Genes: PA1135. EC 3.5.1.124
- IMP cyclohydrolase: IMP + H2O <=> 5-formamido-1-(5-phospho-D-ribosyl)imidazole-4-carboxamide [generic compartment 1]. Genes: purH. EC 3.5.4.10, 2.1.2.3
- methenyltetrahydrofolate cyclohydrolase: (6R)-10-formyltetrahydrofolate + H(+) <=> (6R)-5,10-methenyltetrahydrofolate + H2O [generic compartment 1]. Genes: folD. EC 3.5.4.9
- adenosine deaminase: inosine + NH4(+) <=> adenosine + H(+) + H2O [generic compartment 1]. Genes: PA4543. EC 3.5.4.4
- hydroxyisourate hydrolase: (S)-5-hydroxyisourate + H2O <=> (S)-2-oxo-4-hydroxy-4-carboxy-5-ureidoimidazoline + H(+) [generic compartment 1]. Genes: PA1518. EC 3.5.2.17
- urease: hydrogencarbonate + 2 NH4(+) <=> urea + H(+) + 2 H2O [generic compartment 1]. Genes: ureC or ureB or ureA. EC 3.5.1.5
- 4-deoxy-4-formamido-L-arabinose-phosphoundecaprenol deformylase: 4-deoxy-4-formamido-alpha-L-arabinopyranosyl di-trans,octa-cis-undecaprenyl phosphate + H2O <=> 4-amino-4-deoxy-alpha-L-arabinopyranosyl di-trans,octa-cis-undecaprenyl phosphate + formate [generic compartment 1]. Genes: arnD. EC 3.5.1.n3
- 5-oxoprolinase (ATP-hydrolyzing): ADP + H(+) + L-glutamate + phosphate <=> ATP + 5-oxo-L-proline + 2 H2O [generic compartment 1]. Genes: PA0492 or PA2112 or PA4511. EC 3.5.2.9
- imidazolonepropionase: 4-imidazolone-5-propanoate + H2O <=> N-formimidoyl-L-glutamate [generic compartment 1]. Genes: hutI. EC 3.5.2.7
- arylformamidase: N-formyl-L-kynurenine + H2O <=> H(+) + formate + L-kynurenine [generic compartment 1]. Genes: kynB. EC 3.5.1.9
- beta-lactamase: a beta-lactam + H2O <=> a substituted beta-amino acid [generic compartment 1]. Genes: ampC or BLBV1_PSEAE. EC 3.5.2.6
- GTP cyclohydrolase II: GTP + 4 H2O <=> 2,5-diamino-6-hydroxy-4-(5-phosphoribosylamino)-pyrimidine + 3 H(+) + formate + 2 phosphate [generic compartment 1]. Genes: ribA. EC 3.5.4.25
- GTP cyclohydrolase I: GTP + H2O <=> 7,8-dihydroneopterin 3'-triphosphate + H(+) + formate [generic compartment 1]. Genes: folE1 or folE2 or PA5539. EC 3.5.4.16
- glutamin-(asparagin-)ase: L-asparagine + H2O <=> L-aspartate + NH4(+) [generic compartment 1]. Genes: ansB. EC 3.5.1.38
- UDP-3-O-acyl-N-acetylglucosamine deacetylase: a UDP-3-O-[(3R)-3-hydroxyacyl]-N-acetyl-alpha-D-glucosamine + H2O <=> acetate + a UDP-3-O-[(3R)-3-hydroxyacyl]-alpha-D-glucosamine [generic compartment 1]. Genes: lpxC. EC 3.5.1.108
- agmatine deiminase: N-carbamoylputrescine + NH4(+) <=> agmatine + H2O [generic compartment 1]. Genes: aguA. EC 3.5.3.12
- allantoicase: urea + (S)-ureidoglycolate <=> allantoate + H2O [generic compartment 1]. Genes: alc. EC 3.5.3.4
- dihydroorotase: (S)-dihydroorotate + H2O <=> N-carbamoyl-L-aspartate + H(+) [generic compartment 1]. Genes: pyrC. EC 3.5.2.3
- dihydropyrimidinase: H(+) + 3-(carbamoylamino)propanoate <=> 5,6-dihydrouracil + H2O [generic compartment 1]. Genes: dht. EC 3.5.2.2
- formimidoylglutamase: formamide + L-glutamate <=> N-formimidoyl-L-glutamate + H2O [generic compartment 1]. Genes: PA3175. EC 3.5.3.8
